Organism: Ferrovibrio terrae K5, genome GCF_007197755.1 (Alphaproteobacteria); 3 of 5 orthologous groups of one pathway present.

- XapA, Purine nucleoside phosphorylase (COG0005; EC 2.4.2.1): FNB15_RS12850 (WP_144069085.1, 352 aa)
  (1) a purine D-ribonucleoside + phosphate = a purine nucleobase + alpha-D-ribose 1-phosphate. (2) a purine 2'-deoxy-D-ribonucleoside + phosphate = a purine nucleobase + 2-deoxy-alpha-D-ribose 1-phosphate
- Apt, Adenine/guanine phosphoribosyltransferases (COG0503; EC 2.4.2.7): FNB15_RS12855 (WP_144069086.1, 176 aa)
  AMP + diphosphate = 5-phospho-alpha-D-ribose 1-diphosphate + adenine
- Hpt1, Hypoxanthine phosphoribosyltransferase (COG2236; EC  2.4.2.8;EC 2.4.2.22): FNB15_RS18650 (WP_144258164.1, 168 aa)
  IMP + diphosphate = hypoxanthine + 5-phospho-alpha-D-ribose 1-diphosphate; XMP + diphosphate = xanthine + 5-phospho-alpha-D-ribose 1-diphosphate
Not found in this genome: DeoD (COG0813), HptA (COG0634)

Pathway or system: Purine salvage.
